EMBL GEMs Brevefilum fermentans: Cysteine Metabolism
Organism: Brevefilum fermentans
12 reactions and 13 genes.
The model file names no subsystems; reactions are grouped by the subsystem or pathway that their identifiers have in BiGG, VMH, KEGG or MetaCyc, so a group may be only a fragment of its pathway.

- Cys-Gly + H2O -> L-Cysteine + Glycine in the cytosol. Alanyl aminopeptidase (cys-gly) (EC 3.4.13.18), encoded by WP_087861841.1 or WP_087863271.1.
- O-Acetyl-L-serine + Reduced thioredoxin + Thiosulfate <-> Acetate + L-Cysteine + H+ + Sulfite + Oxidized thioredoxin in the cytosol. Cysteine synthase  Thiosulfate (EC 2.5.1.47, 2.5.1.49, 4.2.99.8), no gene assigned.
- L-Cysteine + H2O -> Hydrogen sulfide + Ammonium + Pyruvate in the cytosol. Cysteine Desulfhydrase (EC 4.4.1.8), encoded by WP_087861088.1 or WP_087861190.1 or WP_087861318.1.
- O-Acetyl-L-serine + Hydrogen sulfide -> Acetate + L-Cysteine + H+ in the cytosol. Cysteine synthase (EC 2.5.1.65), encoded by WP_087861354.1.
- 2-Oxoglutarate + L-Cysteine <-> L-Glutamate + Mercaptopyruvate in the cytosol. Cysteine transaminase (EC 2.6.1.3), encoded by WP_087862174.1.
- 5 H+ + 3 Nicotinamide adenine dinucleotide phosphate - reduced + Sulfite -> 3 H2O + Hydrogen sulfide + 3 Nicotinamide adenine dinucleotide phosphate in the cytosol. Sulfite reductase  NADPH2 (EC 1.8.1.2), no gene assigned.
- ATP + GTP + H2O + Sulfate -> Adenosine 5'-phosphosulfate + GDP + Phosphate + Diphosphate in the cytosol. Sulfate adenyltransferase (EC 2.7.7.4), encoded by WP_087862848.1.
- Adenosine 5'-phosphosulfate + ATP -> ADP + H+ + 3'-Phosphoadenylyl sulfate in the cytosol. Adenylyl-sulfate kinase (EC 2.7.1.25), encoded by WP_087862028.1.
- 3'-Phosphoadenylyl sulfate + Reduced thioredoxin -> 2 H+ + Adenosine 3',5'-bisphosphate + Sulfite + Oxidized thioredoxin in the cytosol. Phosphoadenylyl-sulfate reductase (thioredoxin) (EC 1.8.4.8), encoded by WP_087862322.1.
- H2O + Adenosine 3',5'-bisphosphate -> AMP + Phosphate in the cytosol. 3',5'-bisphosphate nucleotidase (EC 3.1.3.7), encoded by WP_087861603.1.
- Acetyl-CoA + L-Serine <-> O-Acetyl-L-serine + Coenzyme A in the cytosol. Serine O-acetyltransferase (EC 2.3.1.30), encoded by WP_087861980.1.
- O-Acetyl-L-serine + Thiosulfate -> Acetate + S-Sulfo-L-cysteine in the cytosol. O-acetyl-L-serine sulfhydrylase (EC 2.5.1.47), encoded by WP_087862793.1.